MapMan bin: RNA homeostasis > mRNA silencing > transacting siRNA pathway > DRB4-DRB7_1 dsRNA-binding regulator complex > component *(DRB7)
Species: Solanum tuberosum
Database: MapMan bin assignment (Mercator4 v7, UniTato)
Identifier: 16.5.2.6.2
Parent bin: RNA homeostasis > mRNA silencing > transacting siRNA pathway > DRB4-DRB7_1 dsRNA-binding regulator complex

Genes assigned to this bin (2):
- Soltu.DM.03G031330
- Soltu.DM.07G000040
